AGORA2 Lactobacillus mali KCTC 3596 DSM 20444: Butanoate metabolism
Organism: Lactobacillus mali KCTC 3596 DSM 20444
4 reactions and 6 genes.
Reactions are grouped by the subsystem they have in other AGORA2 strains.

- (S)-2-Acetolactate + H+ -> (R)-Acetoin + CO2 in the cytoplasm. acetolactate decarboxylase (EC 4.1.1.5), encoded by FD00_RS04680. MetaNetX MNXR79588.
- (R)-Acetoin + CoA + NAD+ <-> Acetaldehyde + Acetyl-CoA + H+ + NADH in the cytoplasm. acetoin dehydrogenase complex (EC 2.3.1.190), encoded by FD00_RS11350 and FD00_RS11345 and unknown gene and FD00_RS11355. MetaNetX MNXR9077.
- H2O + NAD+ + Succinic semialdehyde <-> 2 H+ + NADH + Succinate in the cytoplasm. succinate-semialdehyde dehydrogenase (NAD), reversible (EC 1.2.1.16, 1.2.1.24), encoded by FD00_RS01660 or FD00_RS12305. MetaNetX MNXR4909.
- H2O + NADP+ + Succinic semialdehyde <-> 2 H+ + NADPH + Succinate in the cytoplasm. succinate-semialdehyde dehydrogenase (NADP), reversible (EC 1.2.1.16), encoded by FD00_RS12305. MetaNetX MNXR4910.